Organism: Candidatus Woesebacteria bacterium GW2011 GWF1 31 35, genome GCA_001029755.1 (Other_Bacteria); 1 of 11 orthologous groups of one pathway present.

- HIS2, Histidinol phosphatase, PHP family (COG1387; EC 3.1.3.15): UR17_C0001G0818 (AKM83586.1, 564 aa)
  L-histidinol phosphate + H2O = L-histidinol + phosphate
Not found in this genome: PrsA (COG0462), HisG (COG0040), HisI2 (COG0140), HisI1 (COG0139), HisA (COG0106), HisF (COG0107), HisH (COG0118), HisB2 (COG0131), HisB1/GmhB (COG0241), HisD (COG0141)

Pathway or system: Histidine biosynthesis.
